Organism: Sutterella megalosphaeroides 6FBBBH3, genome GCF_003609995.1 (Betaproteobacteria); 33 of 33 orthologous groups of one pathway present.

- RplA, Ribosomal protein L1 (COG0081): S6FBBBH3_RS01450 (WP_120176069.1, 231 aa)
- RplB, Ribosomal protein L2 (COG0090): S6FBBBH3_RS01515 (WP_120176085.1, 275 aa)
- RplC, Ribosomal protein L3 (COG0087): S6FBBBH3_RS01500 (WP_120176080.1, 214 aa)
- RplD, Ribosomal protein L4 (COG0088): S6FBBBH3_RS01505 (WP_120176082.1, 206 aa)
- RplE, Ribosomal protein L5 (COG0094): S6FBBBH3_RS01560 (WP_120177778.1, 179 aa)
- RplF, Ribosomal protein L6P/L9E (COG0097): S6FBBBH3_RS01575 (WP_120176100.1, 177 aa)
- RplI, Ribosomal protein L9 (COG0359): S6FBBBH3_RS09955 (WP_120177585.1, 149 aa)
- RplJ, Ribosomal protein L10 (COG0244): S6FBBBH3_RS01455 (WP_120176070.1, 176 aa)
- RplK, Ribosomal protein L11 (COG0080): S6FBBBH3_RS01445 (WP_120176067.1, 143 aa)
- RplL, Ribosomal protein L7/L12 (COG0222): S6FBBBH3_RS01460 (WP_120176072.1, 125 aa)
- RplM, Ribosomal protein L13 (COG0102): S6FBBBH3_RS01930 (WP_120176175.1, 142 aa)
- RplN, Ribosomal protein L14 (COG0093): S6FBBBH3_RS01550 (WP_120176093.1, 122 aa)
- RplO, Ribosomal protein L15 (COG0200): S6FBBBH3_RS01595 (WP_120177779.1, 144 aa)
- RplP, Ribosomal protein L16/L10AE (COG0197): S6FBBBH3_RS01535 (WP_005434266.1, 138 aa)
- RplQ, Ribosomal protein L17 (COG0203): S6FBBBH3_RS01630 (WP_120176116.1, 128 aa)
- RplR, Ribosomal protein L18 (COG0256): S6FBBBH3_RS01580 (WP_120176102.1, 122 aa)
- RplS, Ribosomal protein L19 (COG0335): S6FBBBH3_RS03295 (WP_120176398.1, 122 aa)
- RplT, Ribosomal protein L20 (COG0292): S6FBBBH3_RS10210 (WP_120177631.1, 116 aa)
- RplU, Ribosomal protein L21 (COG0261): S6FBBBH3_RS02195 (WP_120176218.1, 103 aa)
- RplV, Ribosomal protein L22 (COG0091): S6FBBBH3_RS01525 (WP_005434263.1, 113 aa)
- RplW, Ribosomal protein L23 (COG0089): S6FBBBH3_RS01510 (WP_120176083.1, 99 aa)
- RplX, Ribosomal protein L24 (COG0198): S6FBBBH3_RS01555 (WP_120176095.1, 107 aa)
- RplY, Ribosomal protein L25 (general stress protein Ctc) (COG1825): S6FBBBH3_RS00530 (WP_120175872.1, 204 aa)
- RpmA, Ribosomal protein L27 (COG0211): S6FBBBH3_RS02200 (WP_120176219.1, 87 aa)
- RpmB, Ribosomal protein L28 (COG0227): S6FBBBH3_RS03140 (WP_005435646.1, 77 aa)
- RpmC, Ribosomal protein L29 (COG0255): S6FBBBH3_RS01540 (WP_120176090.1, 64 aa)
- RpmD, Ribosomal protein L30/L7E (COG1841): S6FBBBH3_RS01590 (WP_120176105.1, 60 aa)
- RpmE, Ribosomal protein L31 (COG0254): S6FBBBH3_RS10530 (WP_120177683.1, 95 aa)
- RpmF, Ribosomal protein L32 (COG0333): S6FBBBH3_RS09760 (WP_120177555.1, 60 aa)
- RpmG, Ribosomal protein L33 (COG0267): S6FBBBH3_RS03145 (WP_120176373.1, 55 aa)
- RpmH, Ribosomal protein L34 (COG0230): S6FBBBH3_RS01045 (WP_040763118.1, 46 aa)
- RpmI, Ribosomal protein L35 (COG0291): S6FBBBH3_RS10215 (WP_120177632.1, 65 aa)
- RpmJ, Ribosomal protein L36 (COG0257): S6FBBBH3_RS01605 (WP_038006473.1, 37 aa)

Pathway or system: Ribosome 50S subunit.
